Organism: Solanum tuberosum
Source: MapMan bin assignment (Mercator4 v7, UniTato)

Genes assigned to this bin (2):
- Soltu.DM.08G019380
- Soltu.DM.08G019390

MapMan bin: 13 > 6 > 4 > 3
Identifier: 13.6.4.3
Parent bin: DNA damage response > base excision repair (BER) > gap filling and nick sealing
